RNA polymerase in Entomoplasma freundtii BARC 318

Genome GCF_002804205.1 (Mycoplasmota); 5 of 16 orthologous groups present.

- RpoA, DNA-directed RNA polymerase, alpha subunit/40 kD subunit (COG0202): EFREU_RS02940 (WP_100609637.1, 317 aa)
- RpoB, DNA-directed RNA polymerase, beta subunit/140 kD subunit (COG0085): EFREU_RS03480 (WP_100609761.1, 1303 aa)
- RpoC, DNA-directed RNA polymerase, beta' subunit/160 kD subunit (COG0086): EFREU_RS03475 (WP_100609760.1, 1251 aa)
- RpoD, DNA-directed RNA polymerase, sigma subunit (sigma70/sigma32) (COG0568): EFREU_RS01835 (WP_100609332.1, 481 aa)
- RpoE, DNA-directed RNA polymerase, delta subunit (COG3343): EFREU_RS00410 (WP_100609073.1, 129 aa)
Not found in this genome: RpoE (COG1595), RpoEps (COG5503), RpoF (COG1460), RpoN (COG1508), RpoZ (COG1758), FliA (COG1191), RPB5 (COG2012), RPB7 (COG1095), RPB9 (COG1594), RPB11 (COG1761), RPC10 (COG1996)
